Purine metabolism - Neomoorella thermoacetica DSM 2955
KEGG pathway mthz00230
Organism: Neomoorella thermoacetica DSM 2955 (Prokaryotes > Bacteria > Clostridia > Neomoorella)
The steps and any description are KEGG's general ones. This genome's genes are matched to them by orthology.
Class: Metabolism > Nucleotide metabolism

Adenine ribonucleotide degradation, AMP => Urate (module M00958, complete in this genome)
(1) AMP => IMP. Reaction R00181. No gene is listed for this step.
(2) IMP => Inosine. IMP + H2O <=> Inosine + Orthophosphate (R01126, EC 3.1.3.5). Catalysed by 5'/3'-nucleotidase: surE (MOTHA_c11970).
(3) From the substrate of step 1: AMP => Adenosine. AMP + H2O <=> Adenosine + Orthophosphate (R00183, EC 3.1.3.5). Catalysed by 5'/3'-nucleotidase: surE.
(4) Adenosine => Inosine. Adenosine + H2O <=> Inosine + Ammonia (R01560, EC 3.5.4.4). Catalysed by purine-nucleoside/S-methyl-5'-thioadenosine phosphorylase / adenosine deaminase: MOTHA_c08960.
(5) Inosine <=> Hypoxanthine. Inosine + Orthophosphate <=> Hypoxanthine + alpha-D-Ribose 1-phosphate (R01863, EC 2.4.2.1). Catalysed by purine-nucleoside/S-methyl-5'-thioadenosine phosphorylase / adenosine deaminase: MOTHA_c08960.
(6) Hypoxanthine => Xanthine. Hypoxanthine + NAD+ + H2O <=> Xanthine + NADH + H+ (R01768, EC 1.17.1.4). Catalysed by xanthine dehydrogenase molybdenum-binding subunit: xdhA (MOTHA_c20780); xanthine dehydrogenase FAD-binding subunit: ndhF (MOTHA_c20770); xanthine dehydrogenase iron-sulfur-binding subunit: ndhS1 (MOTHA_c20760).
(7) Xanthine => Urate. Xanthine + NAD+ + H2O <=> Urate + NADH + H+ (R02103, EC 1.17.1.4). Catalysed by xanthine dehydrogenase molybdenum-binding subunit: xdhA; xanthine dehydrogenase FAD-binding subunit: ndhF; xanthine dehydrogenase iron-sulfur-binding subunit: ndhS1.

Guanine ribonucleotide biosynthesis, IMP => GDP,GTP (module M00050, complete in this genome)
(1) IMP => Xanthosine 5'-phosphate. IMP + NAD+ + H2O <=> Xanthosine 5'-phosphate + NADH + H+ (R01130, EC 1.1.1.205). Catalysed by IMP dehydrogenase: guaB1 (MOTHA_c11570).
(2) Xanthosine 5'-phosphate => GMP. ATP + Xanthosine 5'-phosphate + Ammonia <=> AMP + Diphosphate + GMP (R01230, EC 6.3.5.2). Catalysed by GMP synthase (glutamine-hydrolysing): guaA1 (MOTHA_c22330). Alternatively: ATP + Xanthosine 5'-phosphate + L-Glutamine + H2O <=> AMP + Diphosphate + GMP + L-Glutamate (R01231, EC 6.3.5.2). Catalysed by GMP synthase (glutamine-hydrolysing): guaA1.
(3) GMP <=> GDP. ATP + GMP <=> ADP + GDP (R00332, EC 2.7.4.8). Catalysed by guanylate kinase: gmk (MOTHA_c22270).
(4) GDP <=> GTP. ATP + GDP <=> ADP + GTP (R00330, EC 2.7.4.6). Catalysed by nucleoside-diphosphate kinase: ndk (MOTHA_c01120).

Adenine ribonucleotide biosynthesis, IMP => ADP,ATP (module M00049, complete in this genome)
(1) IMP => N6-(1,2-Dicarboxyethyl)-AMP. GTP + IMP + L-Aspartate <=> GDP + Orthophosphate + N6-(1,2-Dicarboxyethyl)-AMP (R01135, EC 6.3.4.4). Catalysed by adenylosuccinate synthase: purA (MOTHA_c24560).
(2) N6-(1,2-Dicarboxyethyl)-AMP => AMP. N6-(1,2-Dicarboxyethyl)-AMP <=> Fumarate + AMP (R01083, EC 4.3.2.2). Catalysed by adenylosuccinate lyase: purB (MOTHA_c21770).
(3) AMP <=> ADP. ATP + AMP <=> 2 ADP (R00127, EC 2.7.4.3). Catalysed by adenylate kinase: adk (MOTHA_c25920).
(4) ADP <=> ATP. ATP + NDP <=> ADP + Nucleoside triphosphate (R00331, EC 2.7.4.6). Catalysed by nucleoside-diphosphate kinase: ndk.

De novo purine biosynthesis, PRPP + glutamine => IMP (module M00048, partly present)
(1) 5-Phospho-alpha-D-ribose 1-diphosphate + L-Glutamine => 5-Phosphoribosylamine. 5-Phosphoribosylamine + Diphosphate + L-Glutamate <=> L-Glutamine + 5-Phospho-alpha-D-ribose 1-diphosphate + H2O (R01072, EC 2.4.2.14). Catalysed by amidophosphoribosyltransferase: purF (MOTHA_c21720).
(2) 5-Phosphoribosylamine => 5'-Phosphoribosylglycinamide. ATP + 5-Phosphoribosylamine + Glycine <=> ADP + Orthophosphate + 5'-Phosphoribosylglycinamide (R04144, EC 6.3.4.13). Catalysed by phosphoribosylamine---glycine ligase: purD2 (MOTHA_c21680).
(3) 5'-Phosphoribosylglycinamide => 5'-Phosphoribosyl-N-formylglycinamide. 10-Formyltetrahydrofolate + 5'-Phosphoribosylglycinamide <=> Tetrahydrofolate + 5'-Phosphoribosyl-N-formylglycinamide (R04325, EC 2.1.2.2). Catalysed by phosphoribosylglycinamide formyltransferase 1: purN (MOTHA_c21700).
(4) 5'-Phosphoribosyl-N-formylglycinamide => 2-(Formamido)-N1-(5'-phosphoribosyl)acetamidine. ATP + 5'-Phosphoribosyl-N-formylglycinamide + L-Glutamine + H2O <=> ADP + Orthophosphate + 2-(Formamido)-N1-(5'-phosphoribosyl)acetamidine + L-Glutamate (R04463, EC 6.3.5.3). Catalysed by phosphoribosylformylglycinamidine synthase subunit PurS: MOTHA_c21750; phosphoribosylformylglycinamidine synthase subunit PurQ / glutaminase: purQ (MOTHA_c21740); phosphoribosylformylglycinamidine synthase subunit PurL: purL (MOTHA_c21730).
(5) 2-(Formamido)-N1-(5'-phosphoribosyl)acetamidine => Aminoimidazole ribotide. ATP + 2-(Formamido)-N1-(5'-phosphoribosyl)acetamidine <=> ADP + Orthophosphate + Aminoimidazole ribotide (R04208, EC 6.3.3.1). Catalysed by phosphoribosylformylglycinamidine cyclo-ligase: purM (MOTHA_c21710).
(6) Aminoimidazole ribotide => 5-Carboxyamino-1-(5-phospho-D-ribosyl)imidazole. Reaction R07404. No gene is listed for this step.
(7) 5-Carboxyamino-1-(5-phospho-D-ribosyl)imidazole <=> 1-(5-Phospho-D-ribosyl)-5-amino-4-imidazolecarboxylate (R07405, EC 5.4.99.18). Catalysed by 5-(carboxyamino)imidazole ribonucleotide mutase: purE (MOTHA_c21780).
(8) 1-(5-Phospho-D-ribosyl)-5-amino-4-imidazolecarboxylate <=> 1-(5'-Phosphoribosyl)-5-amino-4-(N-succinocarboxamide)-imidazole. ATP + 1-(5-Phospho-D-ribosyl)-5-amino-4-imidazolecarboxylate + L-Aspartate <=> ADP + Orthophosphate + 1-(5'-Phosphoribosyl)-5-amino-4-(N-succinocarboxamide)-imidazole (R04591, EC 6.3.2.6). Catalysed by phosphoribosylaminoimidazole-succinocarboxamide synthase: purC (MOTHA_c21760).
(9) 1-(5'-Phosphoribosyl)-5-amino-4-(N-succinocarboxamide)-imidazole <=> 1-(5'-Phosphoribosyl)-5-amino-4-imidazolecarboxamide. 1-(5'-Phosphoribosyl)-5-amino-4-(N-succinocarboxamide)-imidazole <=> Fumarate + 1-(5'-Phosphoribosyl)-5-amino-4-imidazolecarboxamide (R04559, EC 4.3.2.2). Catalysed by adenylosuccinate lyase: purB.
(10) 1-(5'-Phosphoribosyl)-5-amino-4-imidazolecarboxamide => 1-(5'-Phosphoribosyl)-5-formamido-4-imidazolecarboxamide. 10-Formyltetrahydrofolate + 1-(5'-Phosphoribosyl)-5-amino-4-imidazolecarboxamide <=> Tetrahydrofolate + 1-(5'-Phosphoribosyl)-5-formamido-4-imidazolecarboxamide (R04560, EC 2.1.2.3). Catalysed by phosphoribosylaminoimidazolecarboxamide formyltransferase / IMP cyclohydrolase: purH (MOTHA_c21690).
(11) 1-(5'-Phosphoribosyl)-5-formamido-4-imidazolecarboxamide <=> IMP. IMP + H2O <=> 1-(5'-Phosphoribosyl)-5-formamido-4-imidazolecarboxamide (R01127, EC 3.5.4.10). Catalysed by phosphoribosylaminoimidazolecarboxamide formyltransferase / IMP cyclohydrolase: purH.

Deoxyribonucleotide biosynthesis, ADP/GDP/CDP/UDP => dATP/dGTP/dCTP/dUTP (module M00053, partly present)
(1) ADP => dADP. dADP + Thioredoxin disulfide + H2O <=> Thioredoxin + ADP (R02017, EC 1.17.4.1). Catalysed by ribonucleoside-diphosphate reductase alpha chain: nrdZ (MOTHA_c11890).
(2) dADP <=> dATP. ATP + dADP <=> ADP + dATP (R01137, EC 2.7.4.6). Catalysed by nucleoside-diphosphate kinase: ndk.
(3) New starting compound: GDP => dGDP. dGDP + Thioredoxin disulfide + H2O <=> GDP + Thioredoxin (R02019, EC 1.17.4.1). Catalysed by ribonucleoside-diphosphate reductase alpha chain: nrdZ.
(4) dGDP <=> dGTP. ATP + dGDP <=> ADP + dGTP (R01857, EC 2.7.4.6). Catalysed by nucleoside-diphosphate kinase: ndk.
(5) New starting compound: CDP => dCDP. dCDP + Thioredoxin disulfide + H2O <=> Thioredoxin + CDP (R02024, EC 1.17.4.1). Catalysed by ribonucleoside-diphosphate reductase alpha chain: nrdZ.
(6) dCDP => dCTP. ATP + dCDP <=> ADP + dCTP (R02326, EC 2.7.4.6). Catalysed by nucleoside-diphosphate kinase: ndk.
(7) New starting compound: UDP => dUDP. dUDP + Thioredoxin disulfide + H2O <=> Thioredoxin + UDP (R02018, EC 1.17.4.1). Catalysed by ribonucleoside-diphosphate reductase alpha chain: nrdZ.
(8) dUDP => dUTP. ATP + dUDP <=> ADP + dUTP (R02331, EC 2.7.4.6). Catalysed by nucleoside-diphosphate kinase: ndk.

Guanine ribonucleotide degradation, GMP => Urate (module M00959, partly present)
(1) GMP => Guanosine. GMP + H2O <=> Guanosine + Orthophosphate (R01227, EC 3.1.3.5). Catalysed by 5'/3'-nucleotidase: surE.
(2) Guanosine <=> Guanine. Guanosine + Orthophosphate <=> Guanine + alpha-D-Ribose 1-phosphate (R02147, EC 2.4.2.1). Catalysed by purine-nucleoside/S-methyl-5'-thioadenosine phosphorylase / adenosine deaminase: MOTHA_c08960.
(3) Guanine => Xanthine. Reaction R01676. No gene is listed for this step.
(4) Xanthine => Urate. Reaction R02103 (xdhA, ndhF, ndhS1), as in step 7 of module M00958.

Further reactions
* D-Ribose 5-phosphate => 5-Phospho-alpha-D-ribose 1-diphosphate. ATP + D-Ribose 5-phosphate <=> AMP + 5-Phospho-alpha-D-ribose 1-diphosphate (R01049, EC 2.7.6.1). Catalysed by ribose-phosphate pyrophosphokinase: prs (MOTHA_c00800).
* Adenine => Hypoxanthine. Adenine + H2O <=> Hypoxanthine + Ammonia (R01244, EC 3.5.4.2). Catalysed by adenine deaminase: adeC (MOTHA_c04880).
* Hypoxanthine => IMP. IMP + Diphosphate <=> Hypoxanthine + 5-Phospho-alpha-D-ribose 1-diphosphate (R01132, EC 2.4.2.8). Catalysed by hypoxanthine phosphoribosyltransferase: hpt (MOTHA_c22340).
* dAMP <=> dADP. ATP + dAMP <=> ADP + dADP (R01547, EC 2.7.4.3). Catalysed by adenylate kinase: adk.
* dAMP <=> Deoxyadenosine. dAMP + H2O <=> Deoxyadenosine + Orthophosphate (R02088, EC 3.1.3.5). Catalysed by 5'/3'-nucleotidase: surE.
* Adenosine <=> Adenine. Adenosine + Orthophosphate <=> Adenine + alpha-D-Ribose 1-phosphate (R01561, EC 2.4.2.1). Catalysed by purine-nucleoside/S-methyl-5'-thioadenosine phosphorylase / adenosine deaminase: MOTHA_c08960.
* Xanthine => Xanthosine 5'-phosphate. Xanthosine 5'-phosphate + Diphosphate <=> Xanthine + 5-Phospho-alpha-D-ribose 1-diphosphate (R02142, EC 2.4.2.22, 2.4.2.8). Catalysed by hypoxanthine phosphoribosyltransferase: hpt; xanthine phosphoribosyltransferase: xpt (MOTHA_c07550).
* Xanthosine 5'-phosphate => Xanthosine. Xanthosine 5'-phosphate + H2O <=> Xanthosine + Orthophosphate (R02719, EC 3.1.3.5). Catalysed by 5'/3'-nucleotidase: surE.
* Carbamoyl phosphate => HCO3- + Ammonia. ATP + Ammonia + HCO3- <=> ADP + Carbamoyl phosphate + H2O (R00150, EC 2.7.2.2). Catalysed by carbamate kinase: arcC11 (MOTHA_c20660), arcC12 (MOTHA_c22450).
* ATP => dATP. ATP + Formate <=> dATP + CO2 + H2O (R11634, EC 1.1.98.6). Catalysed by ribonucleoside-triphosphate reductase (formate): nrdD (MOTHA_c15250).
* Guanine => GMP. GMP + Diphosphate <=> Guanine + 5-Phospho-alpha-D-ribose 1-diphosphate (R01229, EC 2.4.2.22, 2.4.2.8). Catalysed by hypoxanthine phosphoribosyltransferase: hpt; xanthine phosphoribosyltransferase: xpt.
* dGTP => dGMP. dGTP + H2O <=> dGMP + Diphosphate (R01855, EC 3.6.1.-). Catalysed by XTP/dITP diphosphohydrolase: rdgB (MOTHA_c05500).
* dGMP <=> Deoxyguanosine. dGMP + H2O <=> Deoxyguanosine + Orthophosphate (R01968, EC 3.1.3.5). Catalysed by 5'/3'-nucleotidase: surE.
* dGMP <=> dGDP. ATP + dGMP <=> ADP + dGDP (R02090, EC 2.7.4.8). Catalysed by guanylate kinase: gmk.
* N6-Succino-2-amino-2'-deoxyadenylate => dZMP. N6-Succino-2-amino-2'-deoxyadenylate <=> dZMP + Fumarate (R12851, EC 4.3.2.2). Catalysed by adenylosuccinate lyase: purB.
* dZMP => dZDP. dZMP + ATP <=> dZDP + ADP (R12852, EC 2.7.4.8). Catalysed by guanylate kinase: gmk.
* dZDP => dZTP. dZDP + ATP <=> dZTP + ADP (R12853, EC 2.7.4.6). Catalysed by nucleoside-diphosphate kinase: ndk.
* dGTP => Deoxyguanosine. dGTP + H2O <=> Deoxyguanosine + Triphosphate (R01856, EC 3.1.5.1). Catalysed by dGTPase: dgt (MOTHA_c06610).
* GTP => Guanosine 3'-diphosphate 5'-triphosphate. ATP + GTP <=> AMP + Guanosine 3'-diphosphate 5'-triphosphate (R00429, EC 2.7.6.5). Catalysed by GTP diphosphokinase / guanosine-3',5'-bis(diphosphate) 3'-diphosphatase: relA (MOTHA_c17700).
* Guanosine 3'-diphosphate 5'-triphosphate <=> Guanosine 3',5'-bis(diphosphate). Guanosine 3'-diphosphate 5'-triphosphate + H2O <=> Guanosine 3',5'-bis(diphosphate) + Orthophosphate (R03409, EC 3.6.1.11, 3.6.1.40). Catalysed by exopolyphosphatase / guanosine-5'-triphosphate,3'-diphosphate pyrophosphatase: gppA (MOTHA_c00970).
* Guanosine 3',5'-bis(diphosphate) <=> GDP. Guanosine 3',5'-bis(diphosphate) + H2O <=> GDP + Diphosphate (R00336, EC 3.1.7.2). Catalysed by GTP diphosphokinase / guanosine-3',5'-bis(diphosphate) 3'-diphosphatase: relA.
* GTP => dGTP. GTP + Formate <=> dGTP + CO2 + H2O (R11633, EC 1.1.98.6). Catalysed by ribonucleoside-triphosphate reductase (formate): nrdD.
* IDP <=> ITP. ATP + IDP <=> ADP + ITP (R00722, EC 2.7.4.6). Catalysed by nucleoside-diphosphate kinase: ndk.
* ITP => IMP. ITP + H2O <=> IMP + Diphosphate (R00720, EC 3.6.1.66). Catalysed by XTP/dITP diphosphohydrolase: rdgB.
* ADP-ribose => D-Ribose 5-phosphate. ADP-ribose + H2O <=> AMP + D-Ribose 5-phosphate (R01054, EC 3.6.1.13, 3.6.1.-). Catalysed by ADP-ribose diphosphatase: nudF (MOTHA_c15790).
* alpha-D-Ribose 1-phosphate <=> D-Ribose 5-phosphate (R01057, EC 5.4.2.7). Catalysed by phosphopentomutase: deoB (MOTHA_c15750).
* XTP => Xanthosine 5'-phosphate. XTP + H2O <=> Xanthosine 5'-phosphate + Diphosphate (R02720, EC 3.6.1.66). Catalysed by XTP/dITP diphosphohydrolase: rdgB.
* dIDP <=> dITP. ATP + dIDP <=> ADP + dITP (R03530, EC 2.7.4.6). Catalysed by nucleoside-diphosphate kinase: ndk.
* dITP => 2'-Deoxyinosine 5'-phosphate. dITP + H2O <=> 2'-Deoxyinosine 5'-phosphate + Diphosphate (R03531, EC 3.6.1.66). Catalysed by XTP/dITP diphosphohydrolase: rdgB.
* 2',3'-Cyclic AMP => 3'-AMP. 2',3'-Cyclic AMP + H2O <=> 3'-AMP (R03537, EC 3.1.4.16). Catalysed by 2',3'-cyclic-nucleotide 2'-phosphodiesterase: MOTHA_c11320.
* 3'-AMP => Adenosine. 3'-AMP + H2O <=> Adenosine + Orthophosphate (R01562, EC 3.1.3.6). Catalysed by 5'/3'-nucleotidase: surE.
* 2',3'-Cyclic GMP => Guanosine 3'-phosphate. 2',3'-Cyclic GMP + H2O <=> Guanosine 3'-phosphate (R05135, EC 3.1.4.16). Catalysed by 2',3'-cyclic-nucleotide 2'-phosphodiesterase: MOTHA_c11320.
* Guanosine 3'-phosphate => Guanosine. Guanosine 3'-phosphate + H2O <=> Guanosine + Orthophosphate (R02148, EC 3.1.3.6). Catalysed by 5'/3'-nucleotidase: surE.

Modules complete in this genome
* Adenine ribonucleotide biosynthesis, IMP => ADP,ATP (M00049)
* Guanine ribonucleotide biosynthesis, IMP => GDP,GTP (M00050)
* PRPP biosynthesis, ribose-5P => PRPP (M00005)
* Adenine ribonucleotide degradation, AMP => Urate (M00958)
